EMBL GEMs Luteimonas tolerans UM1: Methylglyoxal Metabolism
Organism: Luteimonas tolerans UM1
4 reactions and 4 genes.
The model file names no subsystems; reactions are grouped by the subsystem or pathway that their identifiers have in BiGG, VMH, KEGG or MetaCyc, so a group may be only a fragment of its pathway.

reaction | equation | compartment | EC | gene rule | PMID
MGSA: Methylglyoxal synthase | Dihydroxyacetone phosphate -> Methylglyoxal + Phosphate | cytosol | 4.2.3.3 | WP_076585210.1 (can also be spontaneous) | -
LALDO3: L-Lactaldehyde:NADP+ 1-oxidoreductase | H+ + Methylglyoxal + NADPH -> L-Lactaldehyde + NADP+ | cytosol | 1.2.1.49 | - | -
LGTHL: Lactoylglutathione lyase | Reduced glutathione + Methylglyoxal -> (R)-S-Lactoylglutathione | cytosol | 4.4.1.5 | WP_076587116.1 | -
GLYOX: Hydroxyacylglutathione hydrolase | H2O + (R)-S-Lactoylglutathione -> Reduced glutathione + H+ + D-Lactate | cytosol | 3.1.2.6 | WP_076587034.1 or WP_076587918.1 | -